A KEGG organism pathway
Organism: Streptomyces spinosirectus (Prokaryotes > Bacteria > Actinomycetota > Streptomyces)
Genes are placed on KEGG's reference pathway by orthology. The organism may not use every step.

## Reactions
* Phthalate => cis-4,5-Dihydroxycyclohexa-1(6),2-diene-1,2-dicarboxylate. Phthalate + Oxygen + NADH + H+ <=> cis-4,5-Dihydroxycyclohexa-1(6),2-diene-1,2-dicarboxylate + NAD+ (R03630, EC 1.14.12.7). Catalysed by phthalate 4,5-dioxygenase: LXH13_02865.
* 4,5-Dihydroxyphthalate => 3,4-Dihydroxybenzoate. 4,5-Dihydroxyphthalate <=> 3,4-Dihydroxybenzoate + CO2 (R01635, EC 4.1.1.55). Catalysed by 4,5-dihydroxyphthalate decarboxylase: LXH13_02820.
* 3,4-Dihydroxyphthalate => 3,4-Dihydroxybenzoate. 3,4-Dihydroxyphthalate <=> 3,4-Dihydroxybenzoate + CO2 (R01634, EC 4.1.1.69). Catalysed by 3,4-dihydroxyphthalate decarboxylase: LXH13_02935.
* 3,4-Dihydroxybenzoate => 3-Carboxy-cis,cis-muconate. 3,4-Dihydroxybenzoate + Oxygen <=> 3-Carboxy-cis,cis-muconate (R01631, EC 1.13.11.3). Catalysed by protocatechuate 3,4-dioxygenase, alpha subunit: pcaG (LXH13_32995); protocatechuate 3,4-dioxygenase, beta subunit: pcaH (LXH13_33000).
* 4-Hydroxyphthalate => 3-Hydroxybenzoate. 4-Hydroxyphthalate <=> 3-Hydroxybenzoate + CO2 (R05375, EC 4.1.1.55). Catalysed by 4,5-dihydroxyphthalate decarboxylase: LXH13_02820.

The pathway described above: Polycyclic aromatic hydrocarbon degradation - Streptomyces spinosirectus
KEGG pathway sspn00624
Class: Metabolism > Xenobiotics biodegradation and metabolism
